Peptidyl-diphthamide biosynthesis in Nelumbo nucifera

Class: Protein modification. Proteins placed by automatic annotation (unreviewed entries).

Member: 2-(3-amino-3-carboxypropyl)histidine synthase (EC 2.5.1.108). Genes: LOC104604110 (A0A1U8AKV3), HUJ06_030554 (A0A822YDF8)
  L-histidyl-[translation elongation factor 2] + S-adenosyl-L-methionine = 2-[(3S)-amino-3-carboxypropyl]-L-histidyl-[translation elongation factor 2] + S-methyl-5'-thioadenosine + H(+) [RHEA:36783]
Member: diphthine methyl ester synthase (EC 2.1.1.314). Genes: LOC104588007 (A0A1U7ZAA7), HUJ06_016982 (A0A822ZUM0)
  2-[(3S)-amino-3-carboxypropyl]-L-histidyl-[translation elongation factor 2] + 4 S-adenosyl-L-methionine = diphthine methyl ester-[translation elongation factor 2] + 4 S-adenosyl-L-homocysteine + 3 H(+) [RHEA:42652]
Other members. Genes: LOC104591761 (A0A1U7Z977), HUJ06_006572 (A0A822YTG0)
